MapMan bin: Amino acid metabolism > biosynthesis > glutamate family > glutamate-derived amino acids > ornithine > N2-acetylornithine:glutamate acetyltransferase
Species: Fragaria vesca
Database: MapMan bin assignment (PLAZA 5.0)
Identifier: 4.1.1.1.1.5
Parent bin: Amino acid metabolism > biosynthesis > glutamate family > glutamate-derived amino acids > ornithine

Genes assigned to this bin (1):
- FvH4_6g14300
